Organism: Sorghum bicolor
Source: MapMan bin assignment (PLAZA 5.0)

Genes assigned to this bin (3):
- LOC8059238 (ruBisCO large subunit-binding protein subunit alpha)
- LOC8059775 (ruBisCO large subunit-binding protein subunit alpha)
- LOC8061304 (ruBisCO large subunit-binding protein subunit alpha, chloroplastic)

MapMan bin: Photosynthesis > photophosphorylation > chlororespiration > NADH dehydrogenase-like (NDH) complex > assembly and maintenance > Cpn60 chaperonin heterodimer > subunit alpha
Identifier: 1.1.8.1.6.2.1
Parent bin: Photosynthesis > photophosphorylation > chlororespiration > NADH dehydrogenase-like (NDH) complex > assembly and maintenance > Cpn60 chaperonin heterodimer
